Organism: Homo sapiens

Components:
1. CD6 (T-cell differentiation antigen CD6, UniProt P30203)
2. GRK5 (G protein-coupled receptor kinase 5, UniProt P34947)
3. VEZF1 (Vascular endothelial zinc finger 1, UniProt Q14119)
4. DZIP1 (Cilium assembly protein DZIP1, UniProt Q86YF9)
5. DZIP1L (Cilium assembly protein DZIP1L, UniProt Q8IYY4)
6. TIFA (TRAF-interacting protein with FHA domain-containing protein A, UniProt Q96CG3)
7. MYNN (Myoneurin, UniProt Q9NPC7)
8. CBY1 (Protein chibby homolog 1, UniProt Q9Y3M2)

hu.MAP: huMAP3_11459.1
Evidence: machine learning method evidence used in automatic assertion (ECO:0008004)

Complex: Predicted complex CBY1-CD6-DZIP1-DZIP1L and others
Complex Portal accession: CPX-22444